Path2Models BMID000000141028: Ether lipid metabolism
Organism: Arthroderma benhamiae (strain ATCC MYA-4681 / CBS 112371)
9 reactions and 7 genes.
The model assigns no subsystems; reactions are grouped by the KEGG pathway of their KEGG reaction, so a group may be only a fragment of its pathway. Arrows are two-way because the pipeline did not curate directions.

1. R04360 (MNXR48670_i), EC 1.1.1.101
   H(+) + NADPH + O-alkylglycerone phosphate <-> NADP(+) + 1-alkyl-sn-glycerol 3-phosphate  (intracellular)
   Genes: ARB_06074

2. 1-Alkyl-2-acetyl-sn-glycero-3-phosphocholine acetohydrolase (MNXR6275_i), EC 3.1.1.47
   H(+) + 1-alkyl-sn-glycero-3-phosphocholine + acetate <-> 1-alkyl-2-acetyl-sn-glycero-3-phosphocholine + H2O  (intracellular)
   Genes: ARB_01470 or ARB_04117

3. Acetyl-CoA:1-alkyl-sn-glycero-3-phosphocholine 2-O-acetyltransferase (MNXR7817_i), EC 2.3.1.67
   1-alkyl-sn-glycero-3-phosphocholine + acetyl-CoA(4-) <-> CoA + 1-alkyl-2-acetyl-sn-glycero-3-phosphocholine  (intracellular)
   Genes: ARB_04117 or ARB_01470

4. Plasmanylcholine 2-acylhydrolase (MNXR47457_i), EC 3.1.1.4
   1-alkyl-sn-glycero-3-phosphocholine + fatty acid anion <-> 2-acyl-1-alkyl-sn-glycero-3-phosphocholine + H2O  (intracellular)
   Genes: ARB_00638

5. Acyl-CoA:1-alkyl-sn-glycero-3-phosphocholine O-acyltransferase (MNXR7814_i), EC 2.3.1.23, 2.3.1.63
   1-alkyl-sn-glycero-3-phosphocholine + acyl-CoA <-> CoA + 2-acyl-1-alkyl-sn-glycero-3-phosphocholine  (intracellular)
   Genes: ARB_00638

6. 1-Alkyl-2-acyl-sn-glycero-3-phosphate phosphohydrolase (MNXR35994_i), EC 3.1.3.4
   H2O + 2-Acyl-1-alkyl-sn-glycero-3-phosphate <-> 2 H(+) + phosphate + 1-alkyl-2-acyl-sn-glycerol  (intracellular)
   Genes: ARB_00030

7. Plasmenylethanolamine 2-acylhydrolase (MNXR36416_i), EC 3.1.1.4
   1-(alk-1-enyl)-sn-glycero-3-phosphoethanolamine + fatty acid anion <-> 1-(alk-1-enyl)-2-acyl-sn-glycero-3-phosphoethanolamine + H2O  (intracellular)
   Genes: ARB_00638

8. R07385 (MNXR17269_i), EC 3.1.4.4
   H(+) + 1-(alk-1-enyl)-2-acyl-sn-glycero-3-phosphoethanolamine + H2O <-> ethanolamine + 2-Acyl-1-(1-alkenyl)-sn-glycero-3-phosphate  (intracellular)
   Genes: ARB_03242 or ARB_07201

9. Acyl-CoA:1-alkenylglycerophosphoethanolamine O-acyltransferase (MNXR26371_i), EC 2.3.1.121
   CoA + 1-(alk-1-enyl)-2-acyl-sn-glycero-3-phosphoethanolamine <-> acyl-CoA + 1-(alk-1-enyl)-sn-glycero-3-phosphoethanolamine  (intracellular)
   Genes: ARB_00638